Apoptosis - fly - Vollenhovia emeryi
KEGG pathway vem04214
Organism: Vollenhovia emeryi (Eukaryotes > Animals > Insects > Hymenoptera)
Derived from the reference map by orthology, which does not show that the pathway is active here.
Class: Cellular Processes > Cell growth and death

Apoptosis, or programmed cell death, is a critical factor in homeostasis in all multicellular organisms, playing a crucial role in removing excess unwanted cells without stimulation of an immune response. Caspases are the central components of the apoptotic response. In Drosophila, Dark promotes activation of the initiator caspase Dronc. Drosophila inhibitor of apoptosis protein 1 (DIAP1) inhibits Dronc and the effector caspases Drice and Dcp-1. RHG family proteins such as Rpr, Hid, Grim, Sickle, and Jafrac-2 promote cell death, in part by disrupting DIAP1's ability to inhibit caspase activity. Proapoptotic proteins such as caspases and RHG proteins are regulated through multiple pathways. The Drosophila steroid hormone ecdysone mediates cell death by controling the up-regulation of a number of proapoptotic genes. Cytotoxic stress such as DNA damage can activate P53, which in turn induces the expression of RHG genes. Eiger can initiate cell death through an IAP-sensitive cell death pathway via JNK signaling. Hid, a member of the RHG family, is negatively regulated by the epidermal growth factor (EGF) receptor-dependent survival signaling and positively regulated by the tumor suppressors Hippo, Salvador, and Warts.

Interactions and regulation (reference wiring, genes placed by orthology):
Key: -> activation, -| inhibition, => induced expression, =| repressed expression, --- binding, -+- dissociation, ..> indirect effect, -/- lost interaction, ... state change.
Ecr => Dronc; Eip74EF; br; Eip93F
Eip93F => Dark; Dronc
br => Dronc
Dark -> Dronc
Egfr -> Ras85D/105565359 [KRAS]
Ras85D/105565359 [KRAS] -> Raf
Raf -> rl
Traf4 -> Ask1
Ask1 -> bsk (indirect effect)
bsk -> Jra; kay (phosphorylation)
kay => 105559358 [DUSP10]
105559358 [DUSP10] -| bsk
Jra => 105559358 [DUSP10]
egr -> wgn
wgn -> Traf6
Traf6 -> the complex of Tab2 + 105570275 [MAP3K7]
105570275 [MAP3K7] -> 105568514 [MAP2K7] (phosphorylation)
105568514 [MAP2K7] -> bsk (phosphorylation)

Genes:
bic (105567581): nascent polypeptide-associated complex subunit beta [K01527]
Dark (105566676): apoptotic protease-activating factor [K02084]
br (105564414): broad-complex core protein [K02174]
Traf6 (105567281): TNF receptor-associated factor 6-A [K03175; EC 2.3.2.27]
eIF5 (105567567): translation initiation factor 5 [K03262]
Egfr (105567241): epidermal growth factor receptor [K04361; EC 2.7.10.1]
Raf (105562489): B-Raf proto-oncogene serine/threonine-protein kinase [K04365; EC 2.7.11.1]
rl (105562454): mitogen-activated protein kinase 1/3 [K04371; EC 2.7.11.24]
crc (105557230): cyclic AMP-dependent transcription factor ATF-4 [K04374]
Dredd (105558011): caspase 8 [K04398; EC 3.4.22.61]
Tab2 (105558546): TAK1-binding protein 2 [K04404]
hpo (105564272): serine/threonine kinase 3 [K04412]
Ask1 (105561019): mitogen-activated protein kinase kinase kinase 5 [K04426; EC 2.7.11.25]
105570275: mitogen-activated protein kinase kinase kinase 7 [K04427; EC 2.7.11.25]
105568514: mitogen-activated protein kinase kinase 7 [K04431; EC 2.7.12.2]
bsk (105558786): mitogen-activated protein kinase 8/9/10 (c-Jun N-terminal kinase) [K04440; EC 2.7.11.24]
Jra (105565543): transcription factor AP-1 [K04448]
AIF (105570703): apoptosis-inducing factor 1 [K04727; EC 1.-.-.-]
tefu (105557492): serine-protein kinase ATM isoform X1 [K04728; EC 2.7.11.1]
Tspo (105565386): translocator protein [K05770]
Marf (105565456): transmembrane GTPase Marf isoform X1 [K06030; EC 3.6.5.-]
105566110: serine/threonine-protein kinase ATR [K06640; EC 2.7.11.1]
105567038: lamin B [K07611]
Ras85D (105558129): GTPase HRas [K07827]
105565359: ras-like protein 1 [K07827]
Miro (105569834): mitochondrial Rho GTPase 1 [K07870; EC 3.6.5.-]
HtrA2 (105564315): HtrA serine peptidase 2 [K08669; EC 3.4.21.108]
wts (105567941): serine/threonine-protein kinase LATS1/2 [K08791; EC 2.7.11.1]
kay (105559944): fos-like antigen, invertebrate [K09031]
Eip74EF (105568314): E74-like factor 1/2/4 [K09428]
Traf4 (105561586): TNF receptor-associated factor 4 [K09848]
Bruce (105569453): baculoviral IAP repeat-containing protein 6 (apollon) [K10586; EC 2.3.2.23]
Ecr (105558733): ecdysone receptor [K14034]
egr (105565988): eiger [K16678]
wgn (105558132): wengen [K16679]
105561861: scaffold protein salvador [K16686]
Drp1 (105560590): dynamin-1-like protein isoform X1 [K17065; EC 3.6.5.5]
Dronc (105565166): caspase Dronc [K20009; EC 3.4.22.-]
Eip93F (105568090): ecdysone-induced protein 93F, isoform B [K20015]
105559358: dual specificity protein phosphatase 10 [K20216; EC 3.1.3.16, 3.1.3.48]
Parp1 (105570191): poly [ADP-ribose] polymerase isoform X1 [K24070; EC 2.4.2.30]
